RNA biosynthesis > DNA-dependent RNA polymerase (Pol) complexes > Pol I-V shared regulatory components > subunit 6
Aegilops tauschii, MapMan bin assignment (PLAZA 5.0)

Identifier: 15.1.6.4
Parent bin: RNA biosynthesis > DNA-dependent RNA polymerase (Pol) complexes > Pol I-V shared regulatory components

Genes assigned to this bin (1):
- AET2Gv20350800
